Menaquinone biosynthesis in Thermospira aquatica F1F22

Genome GCF_023525255.1 (Spirochaetota); 2 of 12 orthologous groups present.

- FadM, 1,4-dihydroxy-2-naphthoyl-CoA hydrolase (COG0824; EC 3.1.2.28): KDW03_RS10965 (WP_271435115.1, 139 aa)
  1,4-dihydroxy-2-naphthoyl-CoA + H2O = 1,4-dihydroxy-2-naphthoate + CoA + H(+)
- MtnN, Futalosine hydrolase (COG0775; EC 3.2.2.26): KDW03_RS11340 (WP_271435188.1, 227 aa)
  futalosine + H2O = dehypoxanthine futalosine + hypoxanthine
Not found in this genome: MenF (COG1169), MenD (COG1165), MenH (COG0596), MenC (COG1441), MenE/FadK (COG0318), MenB (COG0447), MenA (COG1575), MqnA (COG1427), Add (COG1816), MqnD (COG2107)
